Glycolysis in Moraxella lacunata

Class: Carbohydrate degradation. Proteins placed by automatic annotation (unreviewed entries).

Sub-pathway: D-glyceraldehyde 3-phosphate and glycerone phosphate from D-glucose
Step 2 of 4: glucose-6-phosphate isomerase (EC 5.3.1.9). Genes: pgi (NCTC7911_02356, A0A1V4GPY2)
  alpha-D-glucose 6-phosphate = beta-D-fructose 6-phosphate [RHEA:11816]
Step 4 of 4: fructose-bisphosphate aldolase (EC 4.1.2.13). Genes: fda (NCTC7911_01109, A0A1V4H040)
  beta-D-fructose 1,6-bisphosphate = D-glyceraldehyde 3-phosphate + dihydroxyacetone phosphate [RHEA:14729]

Sub-pathway: D-glyceraldehyde 3-phosphate from glycerone phosphate
Step 1 of 1: triose-phosphate isomerase (EC 5.3.1.1). Genes: tpiA (NCTC7911_02305, A0A1V4GPS8)
  D-glyceraldehyde 3-phosphate = dihydroxyacetone phosphate [RHEA:18585]

Sub-pathway: pyruvate from D-glyceraldehyde 3-phosphate
Step 2 of 5: phosphoglycerate kinase (EC 2.7.2.3). Genes: pgk (NCTC7911_01756, A0A378QI55)
  (2R)-3-phosphoglycerate + ATP = (2R)-3-phospho-glyceroyl phosphate + ADP [RHEA:14801]
Step 3 of 5: phosphoglycerate mutase (2,3-diphosphoglycerate-dependent) (EC 5.4.2.11); phosphoglycerate mutase (2,3-diphosphoglycerate-independent) (EC 5.4.2.12). Genes: gpmI (NCTC7911_01764, A0A378QHJ3)
  (2R)-2-phosphoglycerate = (2R)-3-phosphoglycerate [RHEA:15901]
Step 4 of 5: phosphopyruvate hydratase (EC 4.2.1.11). Genes: eno (NCTC7911_01310, A0A1V4GRK0)
  (2R)-2-phosphoglycerate = phosphoenolpyruvate + H2O [RHEA:10164]
